EMBL GEMs Pseudorhodobacter wandonensis KCTC 23672: Methylglyoxal Metabolism
Organism: Pseudorhodobacter wandonensis KCTC 23672
4 reactions and 4 genes.
The model file names no subsystems; reactions are grouped by the subsystem or pathway that their identifiers have in BiGG, VMH, KEGG or MetaCyc, so a group may be only a fragment of its pathway.

reaction | equation | compartment | EC | gene rule | PMID
Methylglyoxal synthase | Dihydroxyacetone phosphate => Methylglyoxal + Phosphate | cytosol | 4.2.3.3 | none (spontaneous) | -
Aldose reductase (methylglyoxal) | H+ + Methylglyoxal + NADPH => Acetol + NADP+ | cytosol | 1.1.1.- | WP_050524716.1 | -
Lactoylglutathione lyase | Reduced glutathione + Methylglyoxal => (R)-S-Lactoylglutathione | cytosol | 4.4.1.5 | WP_050521630.1 or WP_050523383.1 | -
Hydroxyacylglutathione hydrolase | H2O + (R)-S-Lactoylglutathione => Reduced glutathione + H+ + D-Lactate | cytosol | 3.1.2.6 | WP_050523162.1 | -

Genes: WP_050524716.1, WP_050523162.1, WP_050521630.1, WP_050523383.1